# Novobiocin biosynthesis - Phenylobacterium sp. NIBR 498073
KEGG pathway phey00401
Organism: Phenylobacterium sp. NIBR 498073 (Prokaryotes > Bacteria > Alphaproteobacteria > Phenylobacterium)
Projected from a reference pathway through KEGG orthologs, so not all of it need apply to this organism.
Only part of this genome's gene assignments is listed here.
Class: Metabolism > Biosynthesis of other secondary metabolites

[Reactions]
* L-Tyrosine <=> 3-(4-Hydroxyphenyl)pyruvate. L-Tyrosine + 2-Oxoglutarate <=> 3-(4-Hydroxyphenyl)pyruvate + L-Glutamate (R00734, EC 2.6.1.9). Catalysed by histidinol-phosphate aminotransferase: hisC (O4N75_01905), hisC (O4N75_18460).
